Pathway: Two-component system - Candidatus Puniceispirillum marinum
KEGG pathway apb02020
Organism: Candidatus Puniceispirillum marinum (Prokaryotes > Bacteria > Alphaproteobacteria > Puniceispirillum)
Projected from a reference pathway through KEGG orthologs, so not all of it need apply to this organism.
Only part of this genome's gene assignments is listed here.
Class: Environmental Information Processing > Signal transduction

Two-component signal transduction systems enable bacteria to sense, respond, and adapt to changes in their environment or in their intracellular state. Each two-component system consists of a sensor protein-histidine kinase (HK) and a response regulator (RR). In the prototypical two-component pathway, the sensor HK phosphorylates its own conserved His residue in response to a signal(s) in the environment. Subsequently, the phosphoryl group of HK is transferred onto a specific Asp residue on the RR. The activated RR can then effect changes in cellular physiology, often by regulating gene expression. Two-component pathways thus often enable cells to sense and respond to stimuli by inducing changes in transcription.

Interactions and regulation (reference wiring, genes placed by orthology)
* Orthophosphate is linked to SAR116_1207 [phoR] (relation type not given).
* Potassium cation is linked to SAR116_2203 [envZ] (relation type not given).
* Nitrogen is linked to SAR116_0215 [glnL] and SAR116_0217 [ntrY] (relation type not given).

Genes
* SAR116_2187: ubiquinol-cytochrome c reductase, iron-sulfur subunit [K00411; EC 7.1.1.8]
* SAR116_0063: beta-ketothiolase [K00626; EC 2.3.1.9]
* SAR116_1598: UTP:GlnB (protein PII) uridylyltransferase [K00990; EC 2.7.7.59]
* SAR116_0875: HpcH/HpaI aldolase [K01644; EC 4.1.3.34]
* SAR116_0106: Glutamine synthetase type I [K01915; EC 6.3.1.2]
* SAR116_0113: glutamine synthetase [K01915; EC 6.3.1.2]
* SAR116_2030: glutamine synthetase [K01915; EC 6.3.1.2]
* SAR116_2038: Glutamate--ammonia ligase [K01915; EC 6.3.1.2]
* SAR116_1891: Uncharacterized protein required for cytochrome oxidase assembly [K02259; EC 1.17.99.9]
* SAR116_1558: ATPase [K02313]
* SAR116_0857: putative anti-sigma-28 factor, FlgM [K02398]
* SAR116_0716: Peptidase S1C, Do [K04771; EC 3.4.21.107]
* SAR116_0073: hypothetical protein [K07127; EC 3.5.2.17]
* SAR116_1381: Transthyretin [K07127; EC 3.5.2.17]
* SAR116_1207: Periplasmic Sensor Signal Transduction Histidine Kinase [K07636; EC 2.7.13.3]
* SAR116_2203: Periplasmic Sensor Signal Transduction Histidine Kinase [K07638; EC 2.7.13.3]
* SAR116_1735: integral membrane sensor signal transduction histidine kinase [K07649; EC 2.7.13.3]
* SAR116_2082: periplasmic sensor signal transduction histidine kinase [K07649; EC 2.7.13.3]
* SAR116_0215: signal transduction histidine kinase, nitrogen specific, NtrB [K07708; EC 2.7.13.3]
* SAR116_0742: cytochrome c family protein [K08738]
* SAR116_1486: cytochrome C [K08738]
* SAR116_1371: TRAP dicarboxylate transporter, DctP subunit [K11688]
* SAR116_2060: TRAP dicarboxylate transporter - DctP subunit (mannitol/chloroaromatic compounds) [K11688]
* SAR116_0248: C4-dicarboxylate transport system, permease small protein, putative [K11689]
* SAR116_0217: Signal transduction histidine kinase involved in nitrogen fixation and metabolism regulation [K13598; EC 2.7.13.3]
* SAR116_1266: Signal transduction histidine kinase [K14980; EC 2.7.13.3]
* SAR116_1554: periplasmic sensor signal transduction histidine kinase [K15011; EC 2.7.13.3]
* SAR116_2137: mannitol transporter [K21393]
